N-acetylmuramate degradation in Nonomuraea diastatica

Class: Amino-sugar metabolism. Proteins placed by automatic annotation (unreviewed entries).

Member: N-acetylmuramic acid 6-phosphate etherase (EC 4.2.1.126). Genes: murQ (E1294_39415, A0A4R4W9X0), murQ (E1294_01110, A0A4R4X737)
  N-acetyl-D-muramate 6-phosphate + H2O = N-acetyl-D-glucosamine 6-phosphate + (R)-lactate [RHEA:26410]
